Pathway: Novobiocin biosynthesis - Streptomyces armeniacus
KEGG pathway sarm00401
Organism: Streptomyces armeniacus (Prokaryotes > Bacteria > Actinomycetota > Streptomyces)
The steps and any description are KEGG's general ones. This genome's genes are matched to them by orthology.
Class: Metabolism > Biosynthesis of other secondary metabolites

Reactions:
L-Tyrosine <=> 3-(4-Hydroxyphenyl)pyruvate. L-Tyrosine + 2-Oxoglutarate <=> 3-(4-Hydroxyphenyl)pyruvate + L-Glutamate (R00734, EC 2.6.1.1, 2.6.1.9). Catalysed by aspartate aminotransferase: DVA86_05155; histidinol-phosphate aminotransferase: DVA86_08465, hisC (DVA86_29835), DVA86_30365.
Prephenate => 3-(4-Hydroxyphenyl)pyruvate. Prephenate + NAD+ <=> 3-(4-Hydroxyphenyl)pyruvate + CO2 + NADH + H+ (R01728, EC 1.3.1.12). Catalysed by prephenate dehydrogenase: DVA86_25665.
